Pathway: Pantothenate and CoA biosynthesis - Yarrowia lipolytica
KEGG pathway yli00770
Organism: Yarrowia lipolytica (Eukaryotes > Fungi > Ascomycetes > Dipodascomycetes)
Projected from a reference pathway through KEGG orthologs, so not all of it need apply to this organism.
Class: Metabolism > Metabolism of cofactors and vitamins

Coenzyme A biosynthesis, pantothenate => CoA (module M00120, complete in this genome):
(1) Pantothenate => D-4'-Phosphopantothenate. ATP + Pantothenate <=> ADP + D-4'-Phosphopantothenate (R03018, EC 2.7.1.33). Catalysed by type II pantothenate kinase: YALI0D25476g.
(2) D-4'-Phosphopantothenate => (R)-4'-Phosphopantothenoyl-L-cysteine. ATP + D-4'-Phosphopantothenate + L-Cysteine <=> AMP + Diphosphate + (R)-4'-Phosphopantothenoyl-L-cysteine (R04230, EC 6.3.2.51). Catalysed by phosphopantothenate---cysteine ligase (ATP): YALI0C06996g.
(3) (R)-4'-Phosphopantothenoyl-L-cysteine => Pantetheine 4'-phosphate. (R)-4'-Phosphopantothenoyl-L-cysteine <=> Pantetheine 4'-phosphate + CO2 (R03269, EC 4.1.1.36). Catalysed by phosphopantothenoylcysteine decarboxylase: YALI0E06413g.
(4) Pantetheine 4'-phosphate <=> Dephospho-CoA. ATP + Pantetheine 4'-phosphate <=> Diphosphate + Dephospho-CoA (R03035, EC 2.7.7.3). Catalysed by pantetheine-phosphate adenylyltransferase: YALI0D19426g.
(5) Dephospho-CoA => CoA. ATP + Dephospho-CoA <=> ADP + CoA (R00130, EC 2.7.1.24). Catalysed by dephospho-CoA kinase: YALI0F09625g.

Pantothenate biosynthesis, 2-oxoisovalerate/spermine => pantothenate (module M00913, complete in this genome):
(1) 3-Methyl-2-oxobutanoic acid => 2-Dehydropantoate. 5,10-Methylenetetrahydrofolate + 3-Methyl-2-oxobutanoic acid + H2O <=> Tetrahydrofolate + 2-Dehydropantoate (R01226, EC 2.1.2.11). Catalysed by 3-methyl-2-oxobutanoate hydroxymethyltransferase: YALI0B18898g.
(2) 2-Dehydropantoate <=> (R)-Pantoate. (R)-Pantoate + NADP+ <=> 2-Dehydropantoate + NADPH + H+ (R02472, EC 1.1.1.169). Catalysed by 2-dehydropantoate 2-reductase: YALI0F20900g.
(3) New starting compound: Spermine => 3-Aminopropanal. Spermine + Oxygen + H2O <=> Spermidine + 3-Aminopropanal + Hydrogen peroxide (R09076, EC 1.5.3.17). Catalysed by polyamine oxidase: YALI0B23430g.
(4) 3-Aminopropanal => beta-Alanine. 3-Aminopropanal + NAD+ + H2O <=> beta-Alanine + NADH + H+ (R00904, EC 1.2.1.3). Catalysed by aldehyde dehydrogenase (NAD+): YALI0B01298g, YALI0E00264g, YALI0F23793g, YALI0C03025g, YALI0F04444g, YALI0A17875g, YALI0D07942g.
(5) (R)-Pantoate + beta-Alanine => Pantothenate. ATP + (R)-Pantoate + beta-Alanine <=> AMP + Diphosphate + Pantothenate (R02473, EC 6.3.2.1). Catalysed by pantoate--beta-alanine ligase: YALI0B06006g.

Further reactions:
* L-Valine <=> 3-Methyl-2-oxobutanoic acid. L-Valine + 2-Oxoglutarate <=> 3-Methyl-2-oxobutanoic acid + L-Glutamate (R01214, EC 2.6.1.42). Catalysed by branched-chain amino acid aminotransferase: YALI0D01265g, YALI0F19910g.
* CoA + Apo-[acyl-carrier protein] => Acyl-carrier protein + Adenosine 3',5'-bisphosphate. CoA + Apo-[acyl-carrier protein] <=> Adenosine 3',5'-bisphosphate + Acyl-carrier protein (R01625, EC 2.7.8.7, 2.7.8.-). Catalysed by holo-[acyl-carrier protein] synthase: YALI0B16082g; 4'-phosphopantetheinyl transferase: YALI0E09306g.
* Pyruvate => (S)-2-Acetolactate. (S)-2-Acetolactate + CO2 <=> 2 Pyruvate (R00226, EC 2.2.1.6). Catalysed by acetolactate synthase I/II/III large subunit: YALI0C00253g; acetolactate synthase I/III small subunit: YALI0C09636g.
* (S)-2-Acetolactate => (R)-2,3-Dihydroxy-3-methylbutanoate. (R)-2,3-Dihydroxy-3-methylbutanoate + NADP+ <=> (S)-2-Acetolactate + NADPH + H+ (R04439, EC 1.1.1.86). Catalysed by ketol-acid reductoisomerase: YALI0D03135g.
* (R)-2,3-Dihydroxy-3-methylbutanoate => 3-Methyl-2-oxobutanoic acid. (R)-2,3-Dihydroxy-3-methylbutanoate <=> 3-Methyl-2-oxobutanoic acid + H2O (R04441, EC 4.2.1.9). Catalysed by dihydroxy-acid dehydratase: YALI0C23408g.
* Pantetheine => Pantetheine 4'-phosphate. ATP + Pantetheine <=> ADP + Pantetheine 4'-phosphate (R02971, EC 2.7.1.33). Catalysed by type II pantothenate kinase: YALI0D25476g.
* N-((R)-Pantothenoyl)-L-cysteine => (R)-4'-Phosphopantothenoyl-L-cysteine. ATP + N-((R)-Pantothenoyl)-L-cysteine <=> ADP + (R)-4'-Phosphopantothenoyl-L-cysteine (R04391, EC 2.7.1.33). Catalysed by type II pantothenate kinase: YALI0D25476g.

Modules complete in this genome:
* Valine/isoleucine biosynthesis, pyruvate => valine / 2-oxobutanoate => isoleucine (M00019)
* Coenzyme A biosynthesis, pantothenate => CoA (M00120)
* Pantothenate biosynthesis, 2-oxoisovalerate/spermine => pantothenate (M00913)
